Phosphatidylethanolamine biosynthesis in Echinicola vietnamensis DSM 17526

Class: Phospholipid metabolism. Proteins placed by automatic annotation (unreviewed entries).

Sub-pathway: phosphatidylethanolamine from CDP-diacylglycerol
Step 2 of 2: phosphatidylserine decarboxylase (EC 4.1.1.65). Genes: psd (Echvi_1536, L0FYF9)
  a 1,2-diacyl-sn-glycero-3-phospho-L-serine + H(+) = a 1,2-diacyl-sn-glycero-3-phosphoethanolamine + CO2 [RHEA:20828]
